# Leukoencephalomyelopathy

Organism: Mus musculus
Source: Rat Genome Database disease ontology annotations
Evidence codes: ISO sequence orthology

A recessively inherited neurodegenerative disorder that affects the white matter of the central nervous system (CNS). (www.vetmed.umn.edu)

Genes annotated directly (1):
- Napepld (N-acyl phosphatidylethanolamine phospholipase D): ISO from OMIA PMID:1429164

Identifier: DOID:9007548
Synonyms: LEMP
Parent terms: is a autosomal recessive disease; is a Nervous System Heredodegenerative Disorders
